L-tryptophan biosynthesis in Sphaerotilus montanus

Class: Amino-acid biosynthesis. Proteins placed by automatic annotation (unreviewed entries).

Sub-pathway: L-tryptophan from chorismate
Step 1 of 5: anthranilate synthase (EC 4.1.3.27). Genes: trpE (BDD16_001356, A0A7Y9UJ36)
  chorismate + L-glutamine = anthranilate + pyruvate + L-glutamate + H(+) [RHEA:21732]
Step 2 of 5: anthranilate phosphoribosyltransferase (EC 2.4.2.18). Genes: trpD (BDD16_001354, A0A7Y9U4V3)
  N-(5-phospho-beta-D-ribosyl)anthranilate + diphosphate = 5-phospho-alpha-D-ribose 1-diphosphate + anthranilate [RHEA:11768]
Step 3 of 5: phosphoribosylanthranilate isomerase (EC 5.3.1.24). Genes: trpF (BDD16_000097, A0A7Y9QUF6)
  N-(5-phospho-beta-D-ribosyl)anthranilate = 1-(2-carboxyphenylamino)-1-deoxy-D-ribulose 5-phosphate [RHEA:21540]
Step 4 of 5: indole-3-glycerol-phosphate synthase (EC 4.1.1.48). Genes: trpC (BDD16_001353, A0A7Y9U659)
  1-(2-carboxyphenylamino)-1-deoxy-D-ribulose 5-phosphate + H(+) = (1S,2R)-1-C-(indol-3-yl)glycerol 3-phosphate + CO2 + H2O [RHEA:23476]
Step 5 of 5: tryptophan synthase (EC 4.2.1.20). Genes: trpA (BDD16_000095, A0A7Y9UA61), trpB (BDD16_000096, A0A7Y9UHX0)
  (1S,2R)-1-C-(indol-3-yl)glycerol 3-phosphate + L-serine = D-glyceraldehyde 3-phosphate + L-tryptophan + H2O [RHEA:10532]
